Organism: Halopenitus malekzadehii. Proteins placed by automatic annotation (unreviewed entries).

Sub-pathway: menaquinol from 1,4-dihydroxy-2-naphthoate
Step 1 of 2: 1,4-dihydroxy-2-naphthoate polyprenyltransferase (EC 2.5.1.74). Genes: menA (SAMN05192561_12023, A0A1H6JW79)
  an all-trans-polyprenyl diphosphate + 1,4-dihydroxy-2-naphthoate + H(+) = a 2-demethylmenaquinol + CO2 + diphosphate [RHEA:26478]

Not placed at a step:
Member: o-succinylbenzoate synthase (EC 4.2.1.113). Genes: menC (SAMN05192561_12022, A0A1H6K0H9)
  (1R,6R)-6-hydroxy-2-succinyl-cyclohexa-2,4-diene-1-carboxylate = 2-succinylbenzoate + H2O [RHEA:10196]
Member: 2-succinyl-5-enolpyruvyl-6-hydroxy-3-cyclohexene-1-carboxylic-acid synthase (EC 2.2.1.9). Genes: menD (SAMN05192561_11112, A0A1H6JL81)
  isochorismate + 2-oxoglutarate + H(+) = 5-enolpyruvoyl-6-hydroxy-2-succinyl-cyclohex-3-ene-1-carboxylate + CO2 [RHEA:25593]
Member: 1,4-dihydroxy-2-naphthoyl-CoA synthase (EC 4.1.3.36). Genes: menB (SAMN05192561_12024, A0A1H6JR10)
  2-succinylbenzoyl-CoA + H(+) = 1,4-dihydroxy-2-naphthoyl-CoA + H2O [RHEA:26562]

Pathway: menaquinone biosynthesis (quinol/quinone metabolism) in Halopenitus malekzadehii.
